Platelet activation, signaling and aggregation

Organism: Dictyostelium discoideum
Source: Reactome R-DDI-76002; GO: platelet activation (GO:0030168)

Inferred computationally, by protein orthology, from the curated human pathway; names of forms and residue numbers follow that pathway's proteins.

PMID: 8704248, 2018971, 1672265, 17059469, 12681240, 11511514, 12411949, 16543958

Part of: Hemostasis
Sub-pathways:
- Platelet Aggregation (Plug Formation)
- Response to elevated platelet cytosolic Ca2+
- Effects of PIP2 hydrolysis
- Signal amplification
- GPVI-mediated activation cascade

Genes (sub-pathways included) (117): DDB_G0267974, DDB_G0268156, DDB_G0268758, DDB_G0268890, DDB_G0269086, DDB_G0269600, DDB_G0271890, DDB_G0272218, DDB_G0274385, DDB_G0276317, DDB_G0278621, DDB_G0280557, DDB_G0280643, DDB_G0281889, DDB_G0282287, DDB_G0282859, DDB_G0282977, DDB_G0283859, DDB_G0284679, DDB_G0287201, DDB_G0288133, DDB_G0288795, DDB_G0289839, DDB_G0291191, DDB_G0291205, DDB_G0291354, DDB_G0292252, DDB_G0292858, DDB_G0294577, abcC5, abpA, abpD, act1, act10, act17, act18, act22, act23, act24, act25, act26, act27, act28, act3, act31, act33, aip1, chid1, cprA, cyri, dgkA, fba, fia, fip-2, gbqA, gefA, gefAA, gefB, gefBB, gefC, gefD, gefE, gefF, gefG, gefH, gefI, gefJ, gefK, gefL, gefM, gefO, gefP, gefQ, gefR, gefS, gefV, gefW, gefY, gpaA, gpaB, gpaC, gpaD, gpaE, gpaF, gpaG, gpaH, gpaJ, gpaK, gpaL, gtpbp1, iplA, lmpA, lmpB, lmpC, nxnA, nxnB, pdkA, pikA, pikB, pikC, pikF, pikG, pikH, pkbA, plc, rapA, rapB, rapC, sadA, sec1, sodA, syn1A, syn1B, talB, triA, tubA, vti1A